Pathway: Pyruvate metabolism - Saccharolobus caldissimus
KEGG pathway scas00620
Organism: Saccharolobus caldissimus (Prokaryotes > Archaea > Thermoproteota > Saccharolobus)
Projected from a reference pathway through KEGG orthologs, so not all of it need apply to this organism.
Class: Metabolism > Carbohydrate metabolism

[Pyruvate oxidation, pyruvate => acetyl-CoA (module M00307, complete in this genome)]
1) Pyruvate + Thiamin diphosphate => 2-(alpha-Hydroxyethyl)thiamine diphosphate. Reaction R00014. No gene is listed for this step.
2) 2-(alpha-Hydroxyethyl)thiamine diphosphate + Enzyme N6-(lipoyl)lysine => [Dihydrolipoyllysine-residue acetyltransferase] S-acetyldihydrolipoyllysine + Thiamin diphosphate. Reaction R03270. No gene is listed for this step.
3) [Dihydrolipoyllysine-residue acetyltransferase] S-acetyldihydrolipoyllysine <=> Acetyl-CoA + Enzyme N6-(dihydrolipoyl)lysine. Acetyl-CoA + Enzyme N6-(dihydrolipoyl)lysine <=> CoA + [Dihydrolipoyllysine-residue acetyltransferase] S-acetyldihydrolipoyllysine (R02569, EC 2.3.1.12). Catalysed by pyruvate dehydrogenase E2 component (dihydrolipoyllysine-residue acetyltransferase): acoC (SACC_21320).
- Alternative to steps 1-3: Pyruvate => Acetyl-CoA. Pyruvate + CoA + NAD+ <=> Acetyl-CoA + CO2 + NADH + H+ (R00209, EC 1.2.1.104). Catalysed by dihydrolipoyl dehydrogenase: SACC_10130, SACC_21280, SACC_22250, SACC_24690; pyruvate dehydrogenase E2 component (dihydrolipoyllysine-residue acetyltransferase): acoC. Alternatively: 2 Reduced ferredoxin + Acetyl-CoA + CO2 + 2 H+ <=> 2 Oxidized ferredoxin + Pyruvate + CoA (R01196, EC 1.2.7.1, 1.2.7.11). Catalysed by pyruvate ferredoxin oxidoreductase alpha subunit: SACC_11350, SACC_12000, SACC_15050; pyruvate ferredoxin oxidoreductase beta subunit: SACC_11360, SACC_12010, SACC_15040; pyruvate ferredoxin oxidoreductase delta subunit: SACC_11340, SACC_15060, SACC_11990; pyruvate ferredoxin oxidoreductase gamma subunit: SACC_11330, SACC_15070; 2-oxoglutarate/2-oxoacid ferredoxin oxidoreductase subunit alpha: SACC_17540; 2-oxoglutarate/2-oxoacid ferredoxin oxidoreductase subunit beta: SACC_17530.
4) Enzyme N6-(dihydrolipoyl)lysine <=> Enzyme N6-(lipoyl)lysine. Enzyme N6-(dihydrolipoyl)lysine + NAD+ <=> Enzyme N6-(lipoyl)lysine + NADH + H+ (R07618, EC 1.8.1.4). Catalysed by dihydrolipoyl dehydrogenase: SACC_10130, SACC_21280, SACC_22250, SACC_24690.

[CAM (Crassulacean acid metabolism), dark (module M00168, complete in this genome)]
1) Phosphoenolpyruvate + CO2 => Oxaloacetate. Orthophosphate + Oxaloacetate <=> H2O + Phosphoenolpyruvate + CO2 (R00345, EC 4.1.1.31). Catalysed by phosphoenolpyruvate carboxylase: SACC_20200.
2) Oxaloacetate <=> (S)-Malate. (S)-Malate + NAD+ <=> Oxaloacetate + NADH + H+ (R00342, EC 1.1.1.37). Catalysed by malate dehydrogenase: SACC_22460.

[Further reactions]
- Pyruvate <=> Phosphoenolpyruvate. ATP + Pyruvate + H2O <=> AMP + Phosphoenolpyruvate + Orthophosphate (R00199, EC 2.7.9.2). Catalysed by pyruvate, water dikinase: SACC_07750.
- Phosphoenolpyruvate => Pyruvate. ATP + Pyruvate <=> ADP + Phosphoenolpyruvate (R00200, EC 2.7.1.40). Catalysed by pyruvate kinase: SACC_08690.
- Acetyl phosphate => Acetate. Acetyl phosphate + H2O <=> Acetate + Orthophosphate (R00317, EC 3.6.1.7). Catalysed by acylphosphatase: SACC_07780.
- Acetate <=> Acetyl adenylate. ATP + Acetate <=> Diphosphate + Acetyl adenylate (R00316, EC 6.2.1.1). Catalysed by acetyl-CoA synthetase: SACC_12560, SACC_13310, SACC_13400, SACC_13980, SACC_14490, SACC_14530, SACC_16630, SACC_20610, SACC_29550.
- Acetyl adenylate <=> Acetyl-CoA. Acetyl adenylate + CoA <=> AMP + Acetyl-CoA (R00236, EC 6.2.1.1). Catalysed by acetyl-CoA synthetase: SACC_12560, SACC_13310, SACC_13400, SACC_13980, SACC_14490, SACC_14530, SACC_16630, SACC_20610, SACC_29550.
- Acetyl-CoA => Acetoacetyl-CoA. 2 Acetyl-CoA <=> CoA + Acetoacetyl-CoA (R00238, EC 2.3.1.9). Catalysed by acetyl-CoA C-acetyltransferase: SACC_13330, SACC_13340, SACC_14420, SACC_19140, SACC_22910, SACC_29410.
- Acetyl-CoA => (S)-Malate. (S)-Malate + CoA <=> Acetyl-CoA + H2O + Glyoxylate (R00472, EC 2.3.3.9). Catalysed by malate synthase: SACC_13440.
- (S)-Malate <=> Pyruvate. (S)-Malate + NAD+ <=> Pyruvate + CO2 + NADH + H+ (R00214, EC 1.1.1.38). Catalysed by malate dehydrogenase (oxaloacetate-decarboxylating): SACC_29470.
- Acetyl-CoA => alpha-Isopropylmalate. alpha-Isopropylmalate + CoA <=> Acetyl-CoA + 3-Methyl-2-oxobutanoic acid + H2O (R01213, EC 2.3.3.13). Catalysed by 2-isopropylmalate synthase: SACC_00540, SACC_08650, SACC_18880.
- Phosphoenolpyruvate => Pyruvate. Nucleoside triphosphate + Pyruvate <=> NDP + Phosphoenolpyruvate (R02320, EC 2.7.1.40). Catalysed by pyruvate kinase: SACC_08690.
- Oxaloacetate <=> Phosphoenolpyruvate. GTP + Oxaloacetate <=> GDP + Phosphoenolpyruvate + CO2 (R00431, EC 4.1.1.32). Catalysed by phosphoenolpyruvate carboxykinase (GTP): SACC_10780.
- Oxaloacetate <=> Phosphoenolpyruvate. ITP + Oxaloacetate <=> IDP + Phosphoenolpyruvate + CO2 (R00726, EC 4.1.1.32). Catalysed by phosphoenolpyruvate carboxykinase (GTP): SACC_10780.
- (S)-Malate <=> Fumarate. (S)-Malate <=> Fumarate + H2O (R01082, EC 4.2.1.2). Catalysed by fumarate hydratase, class II: SACC_09580.
- Ethanol <=> Acetaldehyde. Ethanol + NAD+ <=> Acetaldehyde + NADH + H+ (R00754, EC 1.1.1.1). Catalysed by alcohol dehydrogenase, propanol-preferring: SACC_10680, SACC_14330, SACC_16600, SACC_17760.

[Compounds on the reference map, across all species]
Pyruvate; Acetyl-CoA; Acetate; Oxaloacetate; Succinate; Formate; Thiamin diphosphate; Phosphoenolpyruvate; Malonyl-CoA; Acetaldehyde; Fumarate; (S)-Malate; (S)-Lactate; Acetyl phosphate; (R)-Lactate; Acetoacetyl-CoA; (S)-Lactaldehyde; Ethanol; Methylglyoxal; (R)-Lactaldehyde; (R)-2-Hydroxybutane-1,2,4-tricarboxylate; (R)-2-Ethylmalate; alpha-Isopropylmalate; Acetylenedicarboxylate; (R)-S-Lactoylglutathione; 2-Hydroxyethylenedicarboxylate; 2-(alpha-Hydroxyethyl)thiamine diphosphate; Acetyl adenylate; 2-Propylmalate; Enzyme N6-(lipoyl)lysine; Enzyme N6-(dihydrolipoyl)lysine; [Dihydrolipoyllysine-residue acetyltransferase] S-acetyldihydrolipoyllysine

[Modules complete in this genome]
- CAM (Crassulacean acid metabolism), dark (M00168)
- Pyruvate oxidation, pyruvate => acetyl-CoA (M00307)

[Related pathways]
- Glycolysis / Gluconeogenesis; Citrate cycle (TCA cycle); Fatty acid biosynthesis; Alanine, aspartate and glutamate metabolism; Glycine, serine and threonine metabolism; Valine, leucine and isoleucine biosynthesis; Lysine biosynthesis; Glyoxylate and dicarboxylate metabolism; Propanoate metabolism; Butanoate metabolism; Nicotinate and nicotinamide metabolism
